Aflatoxin biosynthesis in Micromonospora sp. (strain L5)
Subsystem of Path2Models BMID000000140699, a genome-scale metabolic model of Micromonospora sp. (strain L5). It holds 1 reaction and 5 genes.
The model assigns no subsystems; reactions are grouped by the KEGG pathway of their KEGG reaction, so a group may be only a fragment of its pathway. Arrows are two-way because the pipeline did not curate directions.

1. Acetyl-CoA:carbon-dioxide ligase (ADP-forming) (MNXR358_i), EC 6.4.1.2
   H(+) + malonyl-CoA(5-) + ADP + phosphate <-> acetyl-CoA(4-) + ATP + bicarbonate  (intracellular)
   Genes: ML5_0058 or ML5_4894 or ML5_4895 or ML5_4896 or ML5_1073